Organism: Streptomyces zinciresistens K42. Proteins placed by automatic annotation (unreviewed entries).

Member: 2-phospho-L-lactate transferase (EC 2.7.8.28). Genes: fbiA (SZN_24203, G2GH56)
  enolpyruvoyl-2-diphospho-5'-guanosine + 7,8-didemethyl-8-hydroxy-5-deazariboflavin = dehydro coenzyme F420-0 + GMP + H(+) [RHEA:27510]
Member: phosphoenolpyruvate guanylyltransferase (EC 2.7.7.105). Genes: fbiD (SZN_25130, G2GHN9)
  phosphoenolpyruvate + GTP + H(+) = enolpyruvoyl-2-diphospho-5'-guanosine + diphosphate [RHEA:30519]
Member: coenzyme F420-1:gamma-L-glutamate ligase (EC 6.3.2.34); coenzyme F420-0:L-glutamate ligase (EC 6.3.2.31); dehydro coenzyme F420 reductase (EC 1.3.8.17). Genes: fbiB (SZN_24198, G2GH55)
  oxidized coenzyme F420-1 + GTP + L-glutamate = oxidized coenzyme F420-2 + GDP + phosphate + H(+) [RHEA:30523]
  oxidized coenzyme F420-0 + GTP + L-glutamate = oxidized coenzyme F420-1 + GDP + phosphate + H(+) [RHEA:30555]
  oxidized coenzyme F420-0 + FMN + H(+) = dehydro coenzyme F420-0 + FMNH2 [RHEA:60360]

Pathway: coenzyme F420 biosynthesis (cofactor biosynthesis) in Streptomyces zinciresistens K42.
